Organism: Solanum tuberosum
Source: MapMan bin assignment (Mercator4 v7, UniTato)

Genes assigned to this bin (2):
- Soltu.DM.01G027370
- Soltu.DM.01G027390

MapMan bin: 8 > 1 > 6 > 3 > 1
Identifier: 8.1.6.3.1
Parent bin: 8 > 1 > 6 > 3
